A KEGG organism pathway
Organism: Antarcticibacterium arcticum (Prokaryotes > Bacteria > Bacteroidota > Antarcticibacterium)
The steps and any description are KEGG's general ones. This genome's genes are matched to them by orthology.

[Genes]
FK178_02230: amino acid racemase [K01779; EC 5.1.1.13]

Name of this pathway: Nonribosomal peptide structures - Antarcticibacterium arcticum
KEGG pathway anp01054
Class: Metabolism > Metabolism of terpenoids and polyketides
